One subsystem of EMBL GEMs Croceicoccus mobilis Ery22, a genome-scale metabolic model of Croceicoccus mobilis Ery22: 116 reactions and 33 genes.
The model file names no subsystems; reactions are grouped by the subsystem or pathway that their identifiers have in BiGG, VMH, KEGG or MetaCyc, so a group may be only a fragment of its pathway.

1. 2-Acyl-sn-glycero-3-phosphoglycerol (n-C12:0) transporter via facilitated diffusion (periplasm)
   2-Acyl-sn-glycero-3-phosphoglycerol (n-C12:0) [periplasm] => 2-Acyl-sn-glycero-3-phosphoglycerol (n-C12:0) [cytosol]

2. 2-Acyl-sn-glycero-3-phosphoglycerol (n-C14:0) transporter via facilitated diffusion (periplasm)
   2-Acyl-sn-glycero-3-phosphoglycerol (n-C14:0) [periplasm] => 2-Acyl-sn-glycero-3-phosphoglycerol (n-C14:0) [cytosol]

3. 2-Acyl-sn-glycero-3-phosphoglycerol (n-C14:1) transporter via facilitated diffusion (periplasm)
   2-Acyl-sn-glycero-3-phosphoglycerol (n-C14:1) [periplasm] => 2-Acyl-sn-glycero-3-phosphoglycerol (n-C14:1) [cytosol]

4. 2-Acyl-sn-glycero-3-phosphoglycerol (n-C16:0) transporter via facilitated diffusion (periplasm)
   2-Acyl-sn-glycero-3-phosphoglycerol (n-C16:0) [periplasm] => 2-Acyl-sn-glycero-3-phosphoglycerol (n-C16:0) [cytosol]

5. 2-Acyl-sn-glycero-3-phosphoglycerol (n-C16:1) transporter via facilitated diffusion (periplasm)
   2-Acyl-sn-glycero-3-phosphoglycerol (n-C16:1) [periplasm] => 2-Acyl-sn-glycero-3-phosphoglycerol (n-C16:1) [cytosol]

6. 2-Acyl-sn-glycero-3-phosphoglycerol (n-C18:0) transporter via facilitated diffusion (periplasm)
   2-Acyl-sn-glycero-3-phosphoglycerol (n-C18:0) [periplasm] => 2-Acyl-sn-glycero-3-phosphoglycerol (n-C18:0) [cytosol]

7. 2-Acyl-sn-glycero-3-phosphoglycerol (n-C18:1) transporter via facilitated diffusion (periplasm)
   2-Acyl-sn-glycero-3-phosphoglycerol (n-C18:1) [periplasm] => 2-Acyl-sn-glycero-3-phosphoglycerol (n-C18:1) [cytosol]

8. 2DHGLCNkt tpp
   H+ [periplasm] + 2-Dehydro-D-gluconate [periplasm] => H+ [cytosol] + 2-Dehydro-D-gluconate [cytosol]

9. 3,4DHBZ1t LPAREN pp RPAREN
   H+ [periplasm] + 3,4-Dihydroxybenzoate [periplasm] <=> H+ [cytosol] + 3,4-Dihydroxybenzoate [cytosol]
   Genes: WP_082922125.1

10. H+/Isovalerate symport (periplasm)
   H+ [periplasm] + 3-Methylbutanoic acid [periplasm] => H+ [cytosol] + 3-Methylbutanoic acid [cytosol]
   Genes: WP_066772071.1

11. Na+/Isovalerate symport (periplasm)
   Sodium [periplasm] + 3-Methylbutanoic acid [periplasm] => Sodium [cytosol] + 3-Methylbutanoic acid [cytosol]
   Genes: WP_066772071.1

12. 4-hydroxybenzoaldehyde transport in via proton symport  (periplasm)
   H+ [periplasm] + 4-Hydroxybenzaldehyde [periplasm] => H+ [cytosol] + 4-Hydroxybenzaldehyde [cytosol]

13. 4 hydroxyphenylacetate transport in via proton symport periplasm
   H+ [periplasm] + 4-Hydroxyphenylacetate [periplasm] => H+ [cytosol] + 4-Hydroxyphenylacetate [cytosol]

14. Acetate reversible transport via proton symport (periplasm)
   Acetate [periplasm] + H+ [periplasm] <=> Acetate [cytosol] + H+ [cytosol]
   Genes: WP_066772071.1

15. Na+/Acetate symport (periplasm)
   Acetate [periplasm] + Sodium [periplasm] <=> Acetate [cytosol] + Sodium [cytosol]
   Genes: WP_066772071.1

16. Adenine transport via proton symport (reversible) (periplasm)
   Adenine [periplasm] + H+ [periplasm] <=> Adenine [cytosol] + H+ [cytosol]
   Genes: WP_066774648.1

17. Adenosine transport in via proton symport (periplasm)
   Adenosine [periplasm] + H+ [periplasm] <=> Adenosine [cytosol] + H+ [cytosol]

18. Arsenite transporter via sodium antiport (periplasm)
   Arsenite [cytosol] + Sodium [periplasm] => Sodium [cytosol] + Arsenite [periplasm]
   Genes: WP_066773610.1

19. L-aspartate transport in via proton symport (periplasm)
   L-Aspartate [periplasm] + H+ [periplasm] => L-Aspartate [cytosol] + H+ [cytosol]
   Genes: WP_066774512.1

20. Butanol transport via proton symport (periplasm)
   H+ [periplasm] + Butanol [periplasm] <=> H+ [cytosol] + Butanol [cytosol]

21. Butyrate transport via proton symport, reversible (periplasm)
   Butyrate (n-C4:0) [periplasm] + H+ [periplasm] <=> Butyrate (n-C4:0) [cytosol] + H+ [cytosol]
   Genes: WP_066772071.1

22. Butyrate transport via sodium symport (periplasm)
   Butyrate (n-C4:0) [periplasm] + Sodium [periplasm] => Butyrate (n-C4:0) [cytosol] + Sodium [cytosol]
   Genes: WP_066772071.1

23. Benzyl alcohol transport in via proton symport (periplasm)
   H+ [periplasm] + Benzyl alcohol [periplasm] => H+ [cytosol] + Benzyl alcohol [cytosol]

24. Benzoate transport in via proton symport (periplasm)
   H+ [periplasm] + Benzoate [periplasm] => H+ [cytosol] + Benzoate [cytosol]
   Genes: WP_082922066.1

25. Calcium transport via ABC system (periplasm), EC 3.6.3.8
   ATP [cytosol] + H2O [cytosol] + Calcium [periplasm] => ADP [cytosol] + Calcium [cytosol] + H+ [cytosol] + Phosphate [cytosol]
   Genes: WP_082922521.1

26. Cadmium (Cd+2) transport out via proton antiport (periplasm)
   Cadmium [cytosol] + H+ [periplasm] + Potassium [periplasm] => H+ [cytosol] + Potassium [cytosol] + Cadmium [periplasm]
   Genes: WP_010412661.1 and WP_010412683.1 and WP_011413836.1 and WP_066771096.1

27. CO2 transporter via diffusion (periplasm)
   CO2 [periplasm] <=> CO2 [cytosol]
   Genes: none (spontaneous)

28. Cobalt transport out via proton antiporter (periplasm)
   Co2+ [cytosol] + H+ [periplasm] + Potassium [periplasm] => H+ [cytosol] + Potassium [cytosol] + Co2+ [periplasm]
   Genes: WP_010412661.1 and WP_010412683.1 and WP_011413836.1 and WP_066771096.1

29. P-cresol transport out via proton antiport (periplasm)
   P-Cresol [cytosol] + H+ [periplasm] => H+ [cytosol] + P-Cresol [periplasm]

30. L-carnitine outward transport (H+ antiport)
   L-Carnitine [periplasm] + H+ [periplasm] <=> L-Carnitine [cytosol] + H+ [cytosol]
   Genes: WP_066775320.1

31. Crotonobetaine transport via ABC system (periplasm)
   ATP [cytosol] + H2O [cytosol] + Crotonobetaine [periplasm] => ADP [cytosol] + Crotonobetaine [cytosol] + H+ [cytosol] + Phosphate [cytosol]

32. Cronobetaine outward transport (H+ antiport)
   Crotonobetaine [periplasm] + H+ [periplasm] <=> Crotonobetaine [cytosol] + H+ [cytosol]
   Genes: WP_066775320.1

33. Cytidine transport in via proton symport (periplasm)
   Cytidine [periplasm] + H+ [periplasm] <=> Cytidine [cytosol] + H+ [cytosol]

34. D-alanine transport in via proton symport (periplasm)
   D-Alanine [periplasm] + H+ [periplasm] => D-Alanine [cytosol] + H+ [cytosol]

35. D-arabinose transport via proton antiport (periplasm)
   H+ [periplasm] + D Arabinose [cytosol] => H+ [cytosol] + D Arabinose [periplasm]
   Genes: WP_066775827.1 or WP_066776862.1

36. Ethanol reversible transport via diffusion (periplasm)
   Ethanol [periplasm] <=> Ethanol [cytosol]
   Genes: none (spontaneous)

37. Fatty-acid--CoA ligase (isobutanoate transport via vectoral Co-A coupling)
   ATP [cytosol] + CoA [cytosol] + H+ [periplasm] + Isobutyrate [periplasm] => AMP [cytosol] + H+ [cytosol] + Diphosphate [cytosol] + Isobutyryl-CoA [cytosol]
   Genes: WP_066770362.1

38. Fatty-acid--CoA ligase (butanoate transport via vectoral Co-A coupling)
   ATP [cytosol] + CoA [cytosol] + Butyrate (n-C4:0) [periplasm] + H+ [periplasm] => AMP [cytosol] + Butanoyl-CoA [cytosol] + H+ [cytosol] + Diphosphate [cytosol]
   Genes: WP_066770362.1

39. Fatty-acid--CoA ligase (isovalerate transport via vectoral Co-A coupling)
   ATP [cytosol] + CoA [cytosol] + H+ [periplasm] + 3-Methylbutanoic acid [periplasm] => AMP [cytosol] + H+ [cytosol] + Diphosphate [cytosol] + Isovaleryl-CoA [cytosol]
   Genes: WP_066770362.1

40. Iron (III) transport via ABC system (GTP) (periplasm)
   GTP [cytosol] + H2O [cytosol] + Fe3+ [periplasm] => Fe3+ [cytosol] + GDP [cytosol] + H+ [cytosol] + Phosphate [cytosol]
   Genes: WP_066769935.1

41. Enterochelin transport2 via ABC system periplasm
   ATP [cytosol] + Enterochelin [cytosol] + H2O [cytosol] => ADP [cytosol] + H+ [cytosol] + Phosphate [cytosol] + Enterochelin [periplasm]
   Genes: WP_066777584.1

42. Formamide transport
   Formamide [cytosol] <=> Formamide [periplasm]

43. D-galacturonate transport via proton symport, reversible (periplasm)
   D-Galacturonate [periplasm] + H+ [periplasm] <=> D-Galacturonate [cytosol] + H+ [cytosol]
   Genes: WP_066772086.1

44. D-glucose transport in via proton symport (periplasm)
   D-Glucose [periplasm] + H+ [periplasm] => D-Glucose [cytosol] + H+ [cytosol]
   Genes: WP_066776627.1

45. D-glucuronate transport via proton symport, reversible (periplasm)
   D-Glucuronate [periplasm] + H+ [periplasm] <=> D-Glucuronate [cytosol] + H+ [cytosol]
   Genes: WP_066772086.1

46. L-glutamate transport via proton symport, reversible (periplasm)
   L-Glutamate [periplasm] + H+ [periplasm] <=> L-Glutamate [cytosol] + H+ [cytosol]
   Genes: WP_066774512.1

47. Glycerol transport via channel (periplasm)
   Glycerol [cytosol] <=> Glycerol [periplasm]
   Genes: WP_082922551.1 (can also be spontaneous)

48. Guanosine transport in via proton symport (periplasm)
   Guanosine [periplasm] + H+ [periplasm] => Guanosine [cytosol] + H+ [cytosol]

49. Glutathione export via ABC system (cytoplasm to periplasm)
   ATP [cytosol] + Reduced glutathione [cytosol] + H2O [cytosol] => ADP [cytosol] + H+ [cytosol] + Phosphate [cytosol] + Reduced glutathione [periplasm]
   Genes: WP_066771171.1

50. Guanine transport via diffusion (periplasm)
   Guanine [periplasm] <=> Guanine [cytosol]

51. H2O transport via diffusion (periplasm)
   H2O [periplasm] <=> H2O [cytosol]
   Genes: none (spontaneous)

52. 3-hydroxycinnamic acid transport via proton symport, reversible (periplasm)
   3-hydroxycinnamic acid [periplasm] + H+ [periplasm] <=> 3-hydroxycinnamic acid [cytosol] + H+ [cytosol]
   Genes: WP_082922430.1

53. Hexanoate transport via proton symport, reversible (periplasm)
   H+ [periplasm] + Hexanoate (n-C6:0) [periplasm] <=> H+ [cytosol] + Hexanoate (n-C6:0) [cytosol]

54. 3-(3-hydroxyphenyl)propionate transport via proton symport, reversible (periplasm)
   3-(3-hydroxy-phenyl)propionate [periplasm] + H+ [periplasm] <=> 3-(3-hydroxy-phenyl)propionate [cytosol] + H+ [cytosol]
   Genes: WP_082922430.1

55. Indole transport via proton symport, irreversible (periplasm)
   H+ [cytosol] + Indole [cytosol] => H+ [periplasm] + Indole [periplasm]
   Genes: WP_066776958.1 or (WP_066776958.1 and WP_066776961.1) or (WP_066776958.1 and WP_066776961.1 and WP_082922354.1)

56. Inosine transport in via proton symport (periplasm)
   H+ [periplasm] + Inosine [periplasm] <=> H+ [cytosol] + Inosine [cytosol]

57. Lactose transport via proton aniport (periplasm)
   Lactose [cytosol] + H+ [periplasm] => H+ [cytosol] + Lactose [periplasm]
   Genes: WP_066775827.1

58. Methanol reversible transport via diffusion (periplasm)
   Methanol [periplasm] <=> Methanol [cytosol]
   Genes: none (spontaneous)

59. Nickel transport out via antiport (periplasm)
   Nickel [cytosol] + H+ [periplasm] + Potassium [periplasm] => H+ [cytosol] + Potassium [cytosol] + Nickel [periplasm]
   Genes: WP_010412661.1 and WP_010412683.1 and WP_011413836.1 and WP_066771096.1

60. Oxalate:Formate antiporter (periplasm)
   Formate [cytosol] + Oxalate [periplasm] <=> Oxalate [cytosol] + Formate [periplasm]

61. Phosphatidate transport via ABC system (n-C12:0, periplasm)
   ATP [cytosol] + H2O [cytosol] + 1,2-didodecanoyl-sn-glycerol 3-phosphate [cytosol] => ADP [cytosol] + H+ [cytosol] + Phosphate [cytosol] + 1,2-didodecanoyl-sn-glycerol 3-phosphate [periplasm]
   Genes: WP_082922388.1

62. Phosphatidate transport via ABC system (n-C14:0, periplasm)
   ATP [cytosol] + H2O [cytosol] + 1,2-ditetradecanoyl-sn-glycerol 3-phosphate [cytosol] => ADP [cytosol] + H+ [cytosol] + Phosphate [cytosol] + 1,2-ditetradecanoyl-sn-glycerol 3-phosphate [periplasm]
   Genes: WP_082922388.1

63. Phosphatidate transport via ABC system (n-C14:1, periplasm)
   ATP [cytosol] + H2O [cytosol] + 1,2-ditetradec-7-enoyl-sn-glycerol 3-phosphate [cytosol] => ADP [cytosol] + H+ [cytosol] + Phosphate [cytosol] + 1,2-ditetradec-7-enoyl-sn-glycerol 3-phosphate [periplasm]
   Genes: WP_082922388.1

64. Phosphatidate transport via ABC system (n-C16:0, periplasm)
   ATP [cytosol] + H2O [cytosol] + 1,2-dihexadecanoyl-sn-glycerol 3-phosphate [cytosol] => ADP [cytosol] + H+ [cytosol] + Phosphate [cytosol] + 1,2-dihexadecanoyl-sn-glycerol 3-phosphate [periplasm]
   Genes: WP_082922388.1

65. Phosphatidate transport via ABC system (n-C16:1, periplasm)
   ATP [cytosol] + H2O [cytosol] + 1,2-dihexadec-9-enoyl-sn-glycerol 3-phosphate [cytosol] => ADP [cytosol] + H+ [cytosol] + Phosphate [cytosol] + 1,2-dihexadec-9-enoyl-sn-glycerol 3-phosphate [periplasm]
   Genes: WP_082922388.1

66. Phosphatidate transport via ABC system (n-C18:0, periplasm)
   ATP [cytosol] + H2O [cytosol] + 1,2-dioctadecanoyl-sn-glycerol 3-phosphate [cytosol] => ADP [cytosol] + H+ [cytosol] + Phosphate [cytosol] + 1,2-dioctadecanoyl-sn-glycerol 3-phosphate [periplasm]
   Genes: WP_082922388.1

67. Phosphatidate transport via ABC system (n-C18:1, periplasm)
   ATP [cytosol] + H2O [cytosol] + 1,2-dioctadec-11-enoyl-sn-glycerol 3-phosphate [cytosol] => ADP [cytosol] + H+ [cytosol] + Phosphate [cytosol] + 1,2-dioctadec-11-enoyl-sn-glycerol 3-phosphate [periplasm]
   Genes: WP_082922388.1

68. Phosphatidylethanolamine transport via ABC system (n-C12:0, periplasm)
   ATP [cytosol] + H2O [cytosol] + Phosphatidylethanolamine (didodecanoyl, n-C12:0) [cytosol] => ADP [cytosol] + H+ [cytosol] + Phosphate [cytosol] + Phosphatidylethanolamine (didodecanoyl, n-C12:0) [periplasm]
   Genes: WP_066771904.1 or WP_082922388.1

69. Phosphatidylethanolamine transport via ABC system (n-C14:0, periplasm)
   ATP [cytosol] + H2O [cytosol] + Phosphatidylethanolamine (ditetradecanoyl, n-C14:0) [cytosol] => ADP [cytosol] + H+ [cytosol] + Phosphate [cytosol] + Phosphatidylethanolamine (ditetradecanoyl, n-C14:0) [periplasm]
   Genes: WP_082922388.1

70. Phosphatidylethanolamine transport via ABC system (n-C14:1, periplasm)
   ATP [cytosol] + H2O [cytosol] + Phosphatidylethanolamine (ditetradec-7-enoyl, n-C14:1) [cytosol] => ADP [cytosol] + H+ [cytosol] + Phosphate [cytosol] + Phosphatidylethanolamine (ditetradec-7-enoyl, n-C14:1) [periplasm]
   Genes: WP_082922388.1

71. Phosphatidylethanolamine transport via ABC system (n-C16:0, periplasm)
   ATP [cytosol] + H2O [cytosol] + Phosphatidylethanolamine (dihexadecanoyl, n-C16:0) [cytosol] => ADP [cytosol] + H+ [cytosol] + Phosphate [cytosol] + Phosphatidylethanolamine (dihexadecanoyl, n-C16:0) [periplasm]
   Genes: WP_066771904.1 or WP_082922388.1

72. Phosphatidylethanolamine transport via ABC system (n-C16:1, periplasm)
   ATP [cytosol] + H2O [cytosol] + Phosphatidylethanolamine (dihexadec-9enoyl, n-C16:1) [cytosol] => ADP [cytosol] + H+ [cytosol] + Phosphate [cytosol] + Phosphatidylethanolamine (dihexadec-9enoyl, n-C16:1) [periplasm]
   Genes: WP_066771904.1 or WP_082922388.1

73. Phosphatidylethanolamine transport via ABC system (n-C18:0, periplasm)
   ATP [cytosol] + H2O [cytosol] + Phosphatidylethanolamine (dioctadecanoyl, n-C18:0) [cytosol] => ADP [cytosol] + H+ [cytosol] + Phosphate [cytosol] + Phosphatidylethanolamine (dioctadecanoyl, n-C18:0) [periplasm]
   Genes: WP_066771904.1 or WP_082922388.1

74. Phosphatidylethanolamine transport via ABC system (n-C18:1, periplasm)
   ATP [cytosol] + H2O [cytosol] + Phosphatidylethanolamine (dioctadec-11-enoyl, n-C18:1) [cytosol] => ADP [cytosol] + H+ [cytosol] + Phosphate [cytosol] + Phosphatidylethanolamine (dioctadec-11-enoyl, n-C18:1) [periplasm]
   Genes: WP_066771904.1 or WP_082922388.1

75. Phosphatidylglycerol transport via ABC system (n-C12:0, periplasm)
   ATP [cytosol] + H2O [cytosol] + Phosphatidylglycerol (didodecanoyl, n-C12:0) [cytosol] => ADP [cytosol] + H+ [cytosol] + Phosphate [cytosol] + Phosphatidylglycerol (didodecanoyl, n-C12:0) [periplasm]
   Genes: WP_082922388.1

76. Phosphatidylglycerol transport via ABC system (n-C14:0, periplasm)
   ATP [cytosol] + H2O [cytosol] + Phosphatidylglycerol (ditetradecanoyl, n-C14:0) [cytosol] => ADP [cytosol] + H+ [cytosol] + Phosphate [cytosol] + Phosphatidylglycerol (ditetradecanoyl, n-C14:0) [periplasm]
   Genes: WP_082922388.1

77. Phosphatidylglycerol transport via ABC system (n-C14:1, periplasm)
   ATP [cytosol] + H2O [cytosol] + Phosphatidylglycerol (ditetradec-7-enoyl, n-C14:1) [cytosol] => ADP [cytosol] + H+ [cytosol] + Phosphate [cytosol] + Phosphatidylglycerol (ditetradec-7-enoyl, n-C14:1) [periplasm]
   Genes: WP_082922388.1

78. Phosphatidylglycerol transport via ABC system (n-C16:0, periplasm)
   ATP [cytosol] + H2O [cytosol] + Phosphatidylglycerol (dihexadecanoyl, n-C16:0) [cytosol] => ADP [cytosol] + H+ [cytosol] + Phosphate [cytosol] + Phosphatidylglycerol (dihexadecanoyl, n-C16:0) [periplasm]
   Genes: WP_082922388.1

79. Phosphatidylglycerol transport via ABC system (n-C16:1, periplasm)
   ATP [cytosol] + H2O [cytosol] + Phosphatidylglycerol (dihexadec-9-enoyl, n-C16:1) [cytosol] => ADP [cytosol] + H+ [cytosol] + Phosphate [cytosol] + Phosphatidylglycerol (dihexadec-9-enoyl, n-C16:1) [periplasm]
   Genes: WP_082922388.1

80. Phosphatidylglycerol transport via ABC system (n-C18:0, periplasm)
   ATP [cytosol] + H2O [cytosol] + Phosphatidylglycerol (dioctadecanoyl, n-C18:0) [cytosol] => ADP [cytosol] + H+ [cytosol] + Phosphate [cytosol] + Phosphatidylglycerol (dioctadecanoyl, n-C18:0) [periplasm]
   Genes: WP_082922388.1

81. Phosphatidylglycerol transport via ABC system (n-C18:1, periplasm)
   ATP [cytosol] + H2O [cytosol] + Phosphatidylglycerol (dioctadec-11-enoyl, n-C18:1) [cytosol] => ADP [cytosol] + H+ [cytosol] + Phosphate [cytosol] + Phosphatidylglycerol (dioctadec-11-enoyl, n-C18:1) [periplasm]
   Genes: WP_082922388.1

82. Phosphatidylglycerophosphate transport via ABC system (n-C12:0, periplasm)
   ATP [cytosol] + H2O [cytosol] + Phosphatidylglycerophosphate (didodecanoyl, n-C12:0) [cytosol] => ADP [cytosol] + H+ [cytosol] + Phosphate [cytosol] + Phosphatidylglycerophosphate (didodecanoyl, n-C12:0) [periplasm]
   Genes: WP_066771904.1 or WP_082922388.1

83. Phosphatidylglycerophosphate transport via ABC system (n-C14:0, periplasm)
   ATP [cytosol] + H2O [cytosol] + Phosphatidylglycerophosphate (ditetradecanoyl, n-C14:0) [cytosol] => ADP [cytosol] + H+ [cytosol] + Phosphate [cytosol] + Phosphatidylglycerophosphate (ditetradecanoyl, n-C14:0) [periplasm]
   Genes: WP_082922388.1

84. Phosphatidylglycerophosphate transport via ABC system (n-C14:1, periplasm)
   ATP [cytosol] + H2O [cytosol] + Phosphatidylglycerophosphate (ditetradec-7-enoyl, n-C14:1) [cytosol] => ADP [cytosol] + H+ [cytosol] + Phosphate [cytosol] + Phosphatidylglycerophosphate (ditetradec-7-enoyl, n-C14:1) [periplasm]
   Genes: WP_082922388.1

85. Phosphatidylglycerophosphate transport via ABC system (n-C16:0, periplasm)
   ATP [cytosol] + H2O [cytosol] + Phosphatidylglycerophosphate (dihexadecanoyl, n-C16:0) [cytosol] => ADP [cytosol] + H+ [cytosol] + Phosphate [cytosol] + Phosphatidylglycerophosphate (dihexadecanoyl, n-C16:0) [periplasm]
   Genes: WP_066771904.1 or WP_082922388.1

86. Phosphatidylglycerophosphate transport via ABC system (n-C16:1, periplasm)
   ATP [cytosol] + H2O [cytosol] + Phosphatidylglycerophosphate (dihexadec-9-enoyl, n-C16:1) [cytosol] => ADP [cytosol] + H+ [cytosol] + Phosphate [cytosol] + Phosphatidylglycerophosphate (dihexadec-9-enoyl, n-C16:1) [periplasm]
   Genes: WP_066771904.1 or WP_082922388.1

87. Phosphatidylglycerophosphate transport via ABC system (n-C18:0, periplasm)
   ATP [cytosol] + H2O [cytosol] + Phosphatidylglycerophosphate (dioctadecanoyl, n-C18:0) [cytosol] => ADP [cytosol] + H+ [cytosol] + Phosphate [cytosol] + Phosphatidylglycerophosphate (dioctadecanoyl, n-C18:0) [periplasm]
   Genes: WP_066771904.1 or WP_082922388.1

88. Phosphatidylglycerophosphate transport via ABC system (n-C18:1, periplasm)
   ATP [cytosol] + H2O [cytosol] + Phosphatidylglycerophosphate (dioctadec-11-enoyl, n-C18:1) [cytosol] => ADP [cytosol] + H+ [cytosol] + Phosphate [cytosol] + Phosphatidylglycerophosphate (dioctadec-11-enoyl, n-C18:1) [periplasm]
   Genes: WP_066771904.1 or WP_082922388.1

89. Inorganic diphosphatase (one proton translocation) (periplasm), EC 3.6.1.1
   H2O [cytosol] + Diphosphate [cytosol] => 2 Phosphate [cytosol] + H+ [periplasm]
   Genes: WP_066768907.1

90. Na+/Propionate symporter (periplasm)
   Sodium [periplasm] + Propionate (n-C3:0) [periplasm] => Sodium [cytosol] + Propionate (n-C3:0) [cytosol]
   Genes: WP_066772071.1 or WP_066777198.1

91. L-Prolinylglycine (Pro-Gly) transport via ABC system (periplasm)
   ATP [cytosol] + H2O [cytosol] + L-Prolinylglycine [periplasm] => ADP [cytosol] + H+ [cytosol] + Phosphate [cytosol] + L-Prolinylglycine [cytosol]

92. L-proline reversible transport via proton symport (periplasm)
   H+ [periplasm] + L-Proline [periplasm] <=> H+ [cytosol] + L-Proline [cytosol]
   Genes: WP_066775320.1

93. Na+/Proline-L symporter (periplasm)
   Sodium [periplasm] + L-Proline [periplasm] => Sodium [cytosol] + L-Proline [cytosol]
   Genes: WP_066777198.1

94. Putrescine transport via ABC system (periplasm), EC 3.6.3.31
   ATP [cytosol] + H2O [cytosol] + Putrescine [periplasm] => ADP [cytosol] + H+ [cytosol] + Phosphate [cytosol] + Putrescine [cytosol]
   Genes: WP_082922130.1

95. Pyruvate reversible transport via proton symport (periplasm)
   H+ [periplasm] + Pyruvate [periplasm] <=> H+ [cytosol] + Pyruvate [cytosol]
   Genes: WP_066772071.1

96. Pyruvate transport via sodium symport
   Sodium [periplasm] + Pyruvate [periplasm] => Sodium [cytosol] + Pyruvate [cytosol]
   Genes: WP_066772071.1

97. Salmochelin S4 transport via ABC system periplasm
   ATP [cytosol] + H2O [cytosol] + Salmochelin-S4 [cytosol] => ADP [cytosol] + H+ [cytosol] + Phosphate [cytosol] + Salmochelin-S4 [periplasm]
   Genes: WP_066777584.1

98. Taurine transport via ABC system (periplasm), EC 3.6.3.36
   ATP [cytosol] + H2O [cytosol] + Taurine [periplasm] => ADP [cytosol] + H+ [cytosol] + Phosphate [cytosol] + Taurine [cytosol]

99. Thymidine transport in via proton symport (periplasm)
   H+ [periplasm] + Thymidine [periplasm] <=> H+ [cytosol] + Thymidine [cytosol]

100. L-threonine efflux transport via proton antiport (periplasm)
   L-Threonine [cytosol] + H+ [periplasm] => H+ [cytosol] + L-Threonine [periplasm]
   Genes: WP_066773102.1

101. UHBZ1t LPAREN pp RPAREN
   H+ [periplasm] + 4-Hydroxybenzoate [periplasm] <=> 4-Hydroxybenzoate [cytosol] + H+ [cytosol]
   Genes: WP_082922125.1

102. Urea transport via facilitate diffusion (periplasm)
   Urea [periplasm] <=> Urea [cytosol]
   Genes: WP_082922551.1

103. Uridine transport in via proton symport (periplasm)
   H+ [periplasm] + Uridine [periplasm] <=> H+ [cytosol] + Uridine [cytosol]

104. Vanillateproton symport transport
   H+ [periplasm] + Vanillate [periplasm] <=> H+ [cytosol] + Vanillate [cytosol]
   Genes: WP_082922125.1

105. D-xylose transport in via proton symport (periplasm)
   H+ [periplasm] + D-Xylose [periplasm] => H+ [cytosol] + D-Xylose [cytosol]
   Genes: WP_066776627.1

106. Zinc transport out via antiport (periplasm)
   Zinc [cytosol] + H+ [periplasm] + Potassium [periplasm] => H+ [cytosol] + Potassium [cytosol] + Zinc [periplasm]
   Genes: WP_010412661.1 and WP_010412683.1 and WP_011413836.1 and WP_066771096.1

107. L-arabinose transport via proton symport (periplasm)
   L-Arabinose [periplasm] + H+ [periplasm] <=> L-Arabinose [cytosol] + H+ [cytosol]

108. L-arabinose transport via proton antiport (periplasm)
   L-Arabinose [cytosol] + H+ [periplasm] => H+ [cytosol] + L-Arabinose [periplasm]
   Genes: WP_066775827.1

109. Arsenate reversible transport via symport (periplasm)
   H+ [periplasm] + Arsenate [periplasm] <=> Arsenate [cytosol] + H+ [cytosol]

110. Arsenate transporter via sodium antiport (periplasm)
   Arsenate [cytosol] + Sodium [periplasm] => Sodium [cytosol] + Arsenate [periplasm]
   Genes: WP_066773610.1

111. D-carnitine outward transport (H+ antiport)
   D-Carnitine [periplasm] + H+ [periplasm] <=> D-Carnitine [cytosol] + H+ [cytosol]
   Genes: WP_066775320.1

112. L-carnitine/D-carnitine antiporter (periplasm)
   D-Carnitine [cytosol] + L-Carnitine [periplasm] => L-Carnitine [cytosol] + D-Carnitine [periplasm]

113. Iron (II) transport via ABC system (GTP) (periplasm)
   GTP [cytosol] + H2O [cytosol] + Fe2+ [periplasm] => Fe2+ [cytosol] + GDP [cytosol] + H+ [cytosol] + Phosphate [cytosol]
   Genes: WP_066769935.1

114. Iron(II) transport out via antiport (periplasm)
   Fe2+ [cytosol] + H+ [periplasm] + Potassium [periplasm] => H+ [cytosol] + Potassium [cytosol] + Fe2+ [periplasm]
   Genes: WP_010412661.1 and WP_010412683.1 and WP_011413836.1 and WP_066771096.1

115. Melibiose transport in via symport (periplasm)
   H+ [periplasm] + Melibiose [periplasm] => H+ [cytosol] + Melibiose [cytosol]
   Genes: WP_066772772.1 or WP_066776035.1

116. Melibiose transport in via antiport (periplasm)
   Melibiose [cytosol] + H+ [periplasm] => H+ [cytosol] + Melibiose [periplasm]
   Genes: WP_066775827.1

Subsystem: Transport, Inner Membrane